Protein translocation > chloroplast > thylakoid membrane SRP insertion system > SRP43-SRP54 transit complex > component cpSRP43
Lupinus albus, MapMan bin assignment (PLAZA 5.0)

Identifier: 23.1.7.3.1
Parent bin: Protein translocation > chloroplast > thylakoid membrane SRP insertion system > SRP43-SRP54 transit complex

Genes assigned to this bin (1):
- Lalb_Chr03g0024631
